# serotonin signaling pathway

Organism: Mus musculus
Source: Rat Genome Database Pathway Ontology annotations
Evidence codes: ISO sequence orthology

Serotonin signaling exerts many roles, from regulation of appetite, mood and sleep to involvement in learning and memory and in muscle contraction. Serotonin signals via several receptors known as 5-hydroxytryptamine or 5-HT receptors. With one exception, 5-HT receptors are G protein-coupled receptors engaging distinct G protein signaling to elicit distinct, both inhibitory and excitatory responses.

Genes annotated directly (1):
- Gper1 (G protein-coupled estrogen receptor 1): ISO PMID:19095043

Further genes annotated to more specific terms (11):
- Adcy2 (adenylate cyclase 2)
- Creb1 (cAMP responsive element binding protein 1)
- Esr1 (estrogen receptor 1 (alpha))
- Gnas (GNAS complex locus)
- Gnb1 (guanine nucleotide binding protein (G protein), beta 1)
- Gng12 (guanine nucleotide binding protein (G protein), gamma 12)
- Htr4 (5 hydroxytryptamine (serotonin) receptor 4)
- Htr6 (5-hydroxytryptamine (serotonin) receptor 6)
- Htr7 (5-hydroxytryptamine (serotonin) receptor 7)
- Ppp1ca (protein phosphatase 1 catalytic subunit alpha)
- Prkacb (protein kinase, cAMP dependent, catalytic, beta)

Identifier: PW:0000854
Parent terms: is a neuron-to-neuron signaling pathway via the chemical synapse; is a amine and amino acid-derived hormone signaling pathway; is a chemical compound signaling pathway
Child terms with annotated genes: serotonin signaling pathway via receptors engaging G alphas protein family (11)
